Organism: Mus musculus (translated from human by orthology)
Evidence: text mining, prediction, high-throughput screens or automatic expansion of pathway diagrams; not curated as such by hand

Text-mined or predicted regulation:
Transcription factors without a cited paper, each regulates transcription of [this gene product]: Cebpa, Ctcf, Esr1, Foxa1, Prdm14, Stat1, Tal1, Tfap2c [PAZAR, DoRothEA confidence D]; Egr1 [HOCOMOCO, PAZAR, DoRothEA confidence C]; Mitf [ARACNe-GTEx, PAZAR, DoRothEA confidence D]

Target: Dnaaf9
Identifier: Q7TT23
Protein name: Dynein axonemal assembly factor 9